phenylpropanoid biosynthesis, initial reactions

Organism: Oropetium thomaeum
Source: OthomaeumCyc enzyme list, placed on PMN pathways by enzyme name (computationally predicted pathway/genome database)

Steps:
1. L-phenylalanine => trans-cinnamate + ammonium (EC 4.3.1.25, 4.3.1.24; PHENYLALANINE-AMMONIA-LYASE-RXN)
   enzyme: phenylalanine ammonia-lyase, encoded by Oropetium_20150105_04977
2. H+ + trans-cinnamate + dioxygen + NADPH => H2O + NADP+ + 4-coumarate (EC 1.14.13.11; TRANS-CINNAMATE-4-MONOOXYGENASE-RXN)
   enzyme: cinnamate 4-hydroxylase, encoded by Oropetium_20150105_18701, Oropetium_20150105_18702, Oropetium_20150105_11163, Oropetium_20150105_05443

Genes (5): Oropetium_20150105_04977, Oropetium_20150105_18701, Oropetium_20150105_18702, Oropetium_20150105_11163, Oropetium_20150105_05443

Identifier: PWY1F-467
Pathway class: Cinnamate Biosynthesis
Part of: superpathway of scopolin and esculin biosynthesis
Linked pathways: 4-coumarate -> free phenylpropanoid acid biosynthesis -> phenylpropanoid biosynthesis -> flavonoid biosynthesis
Evidence in the reference record: experimental
References: PMID 15276452, 9449848, 9235908

Summary (from the reference record of this pathway):
The enzyme catalyzing the reaction from phenylalanin to trans-cinnamate, i.e. phenylalanine ammonia-lyase (PAL) has been characterized in Arabidopsis thaliana [PMID 15276452]. The next step is catalyzed by a cytochrome P450 dependent monooxygenase, i.e. cinnamate-4-hydroxylase that has been found together with its corresponding reductase in Arabidopsis. Its molecular function has been confirmed as recombinant proteins in yeast [PMID 9449848] [PMID 9235908]. Coumarate is a branching compound that gives rise to a variety of secondary compounds such as flavonoids, stilbenes and lignin.
